MapMan bin: RNA biosynthesis > RNA polymerase II-dependent transcription > transcription initiation > TFIIa basal transcription factor heterodimer > large subunit
Species: Lotus japonicus
Database: MapMan bin assignment (MapMan store resource 543)
Identifier: 15.3.3.1.1
Parent bin: RNA biosynthesis > RNA polymerase II-dependent transcription > transcription initiation > TFIIa basal transcription factor heterodimer

Genes assigned to this bin (2):
- lotjagi3g1v0490400
- lotjagi3g1v0286400
